Pathway: Nucleotide excision repair - Neorickettsia findlayensis
KEGG pathway nef03420
Organism: Neorickettsia findlayensis (Prokaryotes > Bacteria > Alphaproteobacteria > Neorickettsia)
Derived from the reference map by orthology, which does not show that the pathway is active here.
Class: Genetic Information Processing > Replication and repair

[Genes]
  GP480_01440: UvrD-helicase domain-containing protein [K03657; EC 5.6.2.4]
  ligA (GP480_02010): NAD-dependent DNA ligase LigA [K01972; EC 6.5.1.2]
